MapMan bin: Protein modification > phosphorylation > CMGC protein kinase superfamily > protein kinase (CLK/LAMMER)
Species: Oryza alta
Database: MapMan bin assignment (PLAZA 5.0)
Identifier: 18.4.3.2
Parent bin: Protein modification > phosphorylation > CMGC protein kinase superfamily

Genes assigned to this bin (6):
GWHGAZTO003606, GWHGAZTO005864, GWHGAZTO055972, GWHGAZTO066749, GWHGAZTO058181, GWHGAZTO014884
